L-tryptophan biosynthesis in Megasphaera geminata F0357

Class: Amino-acid biosynthesis. Proteins placed by automatic annotation (unreviewed entries).

Sub-pathway: L-tryptophan from chorismate
Step 2 of 5: anthranilate phosphoribosyltransferase (EC 2.4.2.18). Genes: trpD (HMPREF0080_01997, G9YJZ1)
  N-(5-phospho-beta-D-ribosyl)anthranilate + diphosphate = 5-phospho-alpha-D-ribose 1-diphosphate + anthranilate [RHEA:11768]
Step 3 of 5: phosphoribosylanthranilate isomerase (EC 5.3.1.24). Genes: trpF (HMPREF0080_01999, G9YJZ3)
  N-(5-phospho-beta-D-ribosyl)anthranilate = 1-(2-carboxyphenylamino)-1-deoxy-D-ribulose 5-phosphate [RHEA:21540]
Step 4 of 5: indole-3-glycerol-phosphate synthase (EC 4.1.1.48). Genes: trpC (HMPREF0080_01998, G9YJZ2)
  1-(2-carboxyphenylamino)-1-deoxy-D-ribulose 5-phosphate + H(+) = (1S,2R)-1-C-(indol-3-yl)glycerol 3-phosphate + CO2 + H2O [RHEA:23476]
Step 5 of 5: tryptophan synthase (EC 4.2.1.20). Genes: trpB (HMPREF0080_02000, G9YJZ4), trpA (HMPREF0080_02001, G9YJZ5)
  (1S,2R)-1-C-(indol-3-yl)glycerol 3-phosphate + L-serine = D-glyceraldehyde 3-phosphate + L-tryptophan + H2O [RHEA:10532]
